Gluconeogenesis in Sodalis glossinidius str. 'morsitans'

Class: Carbohydrate biosynthesis. Proteins placed by automatic annotation (unreviewed entries).

Member: pyruvate, water dikinase (EC 2.7.9.2). Genes: SG1429 (Q2NT21)
  pyruvate + ATP + H2O = phosphoenolpyruvate + AMP + phosphate + 2 H(+) [RHEA:11364]
